MapMan bin: Protein homeostasis > ubiquitin-proteasome system > ubiquitin-fold protein conjugation > Cullin-based ubiquitylation complexes > SKP1-CUL1-FBX (SCF) E3 ubiquitin ligase complexes > UBQ-E2-recruiting component RBX1
Species: Eragrostis curvula
Database: MapMan bin assignment (PLAZA 5.0)
Identifier: 19.2.2.8.1.3
Parent bin: Protein homeostasis > ubiquitin-proteasome system > ubiquitin-fold protein conjugation > Cullin-based ubiquitylation complexes > SKP1-CUL1-FBX (SCF) E3 ubiquitin ligase complexes

Genes assigned to this bin (2):
- EJB05_31976
- EJB05_19697
